1-deoxy-D-xylulose 5-phosphate biosynthesis in Herbinix hemicellulosilytica

Class: Metabolic intermediate biosynthesis. Proteins placed by automatic annotation (unreviewed entries).

Sub-pathway: 1-deoxy-D-xylulose 5-phosphate from D-glyceraldehyde 3-phosphate and pyruvate
Step 1 of 1: 1-deoxy-D-xylulose-5-phosphate synthase (EC 2.2.1.7). Genes: dxs (HHT355_0483, A0A0H5STQ4)
  D-glyceraldehyde 3-phosphate + pyruvate + H(+) = 1-deoxy-D-xylulose 5-phosphate + CO2 [RHEA:12605]
